GMP biosynthesis in Myroides odoratus

Class: Purine metabolism. Proteins placed by automatic annotation (unreviewed entries).

Sub-pathway: GMP from XMP (L-Gln route)
Step 1 of 1: GMP synthase (glutamine-hydrolyzing) (EC 6.3.5.2). Genes: guaA (NCTC11179_01135, A0A378RMM3)
  XMP + L-glutamine + ATP + H2O = GMP + L-glutamate + AMP + diphosphate + 2 H(+) [RHEA:11680]
